1858794.9 (emmamglass/ProbioticsAndWomensHealth): Chloroalkane and chloroalkene degradation
Organism: Mycobacterium talmoniae
9 reactions and 37 genes.
The model file names no subsystems; reactions are grouped by the subsystem or pathway that their identifiers have in BiGG, VMH, KEGG or MetaCyc, so a group may be only a fragment of its pathway.
Identifiers like mvq:MYVA_1407 are KEGG genes, often of other species, which seem to stand in for this genome's matching genes.

1. Chloroacetaldehyde:NAD+ oxidoreductase (rxn03598_c), EC 1.2.1.-, 1.2.1.3
   2-Chloroethanal + H2O + NAD ⇌ Chloroacetic acid + NADH + 2 H+  (cytosol)
   Genes: mvq:MYVA_1407 or mmc:Mmcs_2008 or mpa:MAP_0602 or mjd:JDM601_3478 or mfj:MFLOJ_55470 or mjd:JDM601_1113 or mjd:JDM601_0095 or mmal:CKJ54_07260 or mxe:MYXE_46410 or mhad:B586_17705 or bxe:Bxe_A0172 or rhod:AOT96_30700 or mit:OCO_33880 or mjd:JDM601_3365

2. Formaldehyde dehydrogenase (rxn33272_c), EC 1.2.1.46
   H2O + NAD + Formaldehyde ⇌ NADH + Formate + 2 H+  (cytosol)
   Genes: malk:MalAC0309_0109

3. cis-1,3-Dichloropropene chlorohydrolase (rxn03669_c), EC 3.8.1.5
   cis-1,3-Dichloropropene + H2O ⇌ H+ + Cl- + cis-3-Chloro-2-propene-1-ol  (cytosol)
   Genes: mdx:BTO20_19105 or nao:Y958_03260 or ncy:NOCYR_0659

4. 1,2-Dichloroethane halidohydrolase (rxn03596_c), EC 3.8.1.5
   Dutch liquid + H2O ⇌ 2-Chloroethanol + H+ + Cl-  (cytosol)
   Genes: mdx:BTO20_19105 or nao:Y958_03260 or ncy:NOCYR_0659

5. trans-1,3-Dichloropropene chlorohydrolase (rxn03668_c), EC 3.8.1.5
   trans-1,3-Dichloropropene + H2O ⇌ trans-3-Chloro-2-propene-1-ol + H+ + Cl-  (cytosol)
   Genes: mdx:BTO20_19105 or nao:Y958_03260 or ncy:NOCYR_0659

6. cis-3-Chloro-2-propene-1-ol:NAD+ oxidoreductase (rxn14089_c), EC 1.1.1.1
   cis-3-Chloro-2-propene-1-ol + NAD ⇌ cis-3-Chloroallyl aldehyde + NADH + H+  (cytosol)
   Genes: mir:OCQ_50400 or mdx:BTO20_12475 or mmal:CKJ54_12165 or mxe:MYXE_06840 or mthn:4412656_03991 or ene:ENT_01630 or mmin:MMIN_00990 or alo:CRK58325 or zpr:ZPR_1705 or mnv:MNVI_18990 or lfu:HR49_11570 or tuz:TUZN_2066 or bts:Btus_1061 or rpb:RPB_1148 or rpy:Y013_06250

7. rxn06890 (rxn06890_c), EC 1.2.1.3
   H2O + cis-3-Chloroallyl aldehyde → cis-3-Chloroacrylic acid + 3 H+  (cytosol)
   Genes: mvq:MYVA_1407 or mmc:Mmcs_2008 or mpa:MAP_0602 or mjd:JDM601_3478 or mfj:MFLOJ_55470 or mjd:JDM601_1113 or mjd:JDM601_0095 or mmal:CKJ54_07260 or mxe:MYXE_46410 or mhad:B586_17705 or bxe:Bxe_A0172 or rhod:AOT96_30700 or mit:OCO_33880 or mjd:JDM601_3365

8. Reduced Ferredoxin:Acetylene Oxidoreductase (Atp-Hydrolysing) (rxn06926_c), EC 1.18.6.1
   Ethyne + H2O + ATP + H+ + Reducedferredoxin ⇌ Ethylene + ADP + Phosphate + Oxidizedferredoxin  (cytosol)
   Genes: geo:Geob_2455 or pros:CHL67_07895 or mhw:ACT01_06160

9. ethylene oxide hydrolase (rxn04074_c), EC 3.3.2.10
   1,2-Ethanediol → Ethylene oxide + H2O  (cytosol)
   Genes: tbh:Tbon_07320